One subsystem of EMBL GEMs Brevundimonas naejangsanensis B1, a genome-scale metabolic model of Brevundimonas naejangsanensis B1: 4 reactions and 4 genes.
The model file names no subsystems; reactions are grouped by the subsystem or pathway that their identifiers have in BiGG, VMH, KEGG or MetaCyc, so a group may be only a fragment of its pathway.

1. Glutamine synthetase, EC 6.3.1.2
   ATP + L-Glutamate + Ammonium -> ADP + L-Glutamine + H+ + Phosphate  (cytosol)
   Genes: WP_025977167.1

2. Glutaminase, EC 6.3.5.5
   L-Glutamine + H2O -> L-Glutamate + Ammonium  (cytosol)
   Genes: WP_035302585.1

3. Glutamate dehydrogenase  NAD, EC 1.4.1.4
   L-Glutamate + H2O + Nicotinamide adenine dinucleotide -> 2-Oxoglutarate + H+ + Nicotinamide adenine dinucleotide - reduced + Ammonium  (cytosol)
   Genes: WP_025976409.1 or WP_025976413.1

4. Glutamate dehydrogenase (NADP), EC 1.4.1.4
   L-Glutamate + H2O + Nicotinamide adenine dinucleotide phosphate <-> 2-Oxoglutarate + H+ + Nicotinamide adenine dinucleotide phosphate - reduced + Ammonium  (cytosol)
   Genes: WP_025976409.1

Genes: WP_025977167.1, WP_025976409.1, WP_025976413.1, WP_035302585.1

Subsystem: Glutamate metabolism